Organism: Filimonas lacunae NBRC 104114, genome GCF_002355595.1 (Bacteroidota); 9 of 9 orthologous groups of one pathway present.

- NadB, Aspartate oxidase (COG0029; EC 1.4.3.16): FLA_RS25340 (WP_076375597.1, 537 aa)
  L-aspartate + O2 = iminosuccinate + H2O2
- NadA, Quinolinate synthase (COG0379; EC 2.5.1.72): FLA_RS27930 (WP_076376551.1, 337 aa)
  iminosuccinate + dihydroxyacetone phosphate = quinolinate + phosphate + 2 H2O + H(+)
- NadC, Nicotinate-nucleotide pyrophosphorylase (COG0157; EC 2.4.2.19): FLA_RS29825 (WP_076379795.1, 287 aa)
  nicotinate beta-D-ribonucleotide + CO2 + diphosphate = quinolinate + 5-phospho-alpha-D-ribose 1-diphosphate + 2 H(+)
- PncB, Nicotinate phosphoribosyltransferase (COG1488; EC 6.3.4.21): FLA_RS22790 (WP_076374682.1, 481 aa)
  5-phospho-alpha-D-ribose 1-diphosphate + nicotinate + ATP + H2O = nicotinate beta-D-ribonucleotide + ADP + phosphate + diphosphate
- NadD, Nicotinate mononucleotide adenylyltransferase (COG1057; EC 2.7.7.18): FLA_RS27885 (WP_076376533.1, 189 aa)
  nicotinate beta-D-ribonucleotide + ATP + H(+) = deamido-NAD(+) + diphosphate
- NadE, NAD+ synthase (COG0171; EC 6.3.1.5): FLA_RS29725 (WP_076377202.1, 560 aa)
  deamido-NAD(+) + NH4(+) + ATP = AMP + diphosphate + NAD(+) + H(+)
- NadR, Nicotinamide mononucleotide adenylyltransferase (COG1056; EC 2.7.7.1): FLA_RS22780 (WP_076374678.1, 304 aa), FLA_RS22795 (WP_084205964.1, 298 aa)
  beta-nicotinamide D-ribonucleotide + ATP + H(+) = diphosphate + NAD(+)
- PncC, Nicotinamide mononucleotide deamidase (COG1546; EC 3.5.1.42): FLA_RS02925 (WP_076382044.1, 424 aa)
  beta-nicotinamide D-ribonucleotide + H2O = nicotinate beta-D-ribonucleotide + NH4(+)
- NadR3, Ribosylnicotinamide kinase (COG3172; EC 2.7.1.22): FLA_RS12925 (WP_076380957.1, 175 aa), FLA_RS28005 (WP_076377382.1, 178 aa)
  beta-nicotinamide D-riboside + ATP = beta-nicotinamide D-ribonucleotide + ADP + H(+)

Pathway or system: NAD biosynthesis.
